Glycerolipid metabolism in Syntrophorhabdus aromaticivorans UI
Subsystem of EMBL GEMs Syntrophorhabdus aromaticivorans UI, a genome-scale metabolic model of Syntrophorhabdus aromaticivorans UI. It holds 3 reactions and 2 genes.
The model file names no subsystems; reactions are grouped by the subsystem or pathway that their identifiers have in BiGG, VMH, KEGG or MetaCyc, so a group may be only a fragment of its pathway.

reaction | equation | compartment | EC | gene rule | PMID
ALCD19y: Alcohol dehydrogenase  glycerol  NADP | D-Glyceraldehyde + H+ + NADPH => Glycerol + NADP+ | cytosol | 1.1.1.72 | WP_028895685.1 | -
DHAK: Dihydroxyacetone kinase | ATP + Dihydroxyacetone => ADP + Dihydroxyacetone phosphate + H+ | cytosol | 2.7.1.29 | - | -
GLYALDDr: D-Glyceraldehyde dehydrogenase | D-Glyceraldehyde + H2O + NAD+ => (R)-Glycerate + 2 H+ + NADH | cytosol | 1.2.1.3 | WP_084218979.1 | -